# Snx25
Organism: Mus musculus (translated from human by orthology)
Evidence: text mining, prediction, high-throughput screens or automatic expansion of pathway diagrams; not curated as such by hand
Identifier: E9Q1K0

Text-mined or predicted regulation:
Transcription factors without a cited paper, each regulates transcription of Snx25: Atf1, Atf2, Batf, Bcl6, Crem, E2f5, Ebf1, Eomes, Foxo1, Gtf2b, Irf4, Jun, Junb, Mef2a, Nfatc1, Nfic, Nfkb2, Pou5f1, Runx2, Runx3, Smad3, Spib, Stat5a, Tal1, Tbx21, Terf1, Terf2, Tfdp1, Usf1, Zeb2, Zfp644 [ReMap, DoRothEA confidence D]; Bach2 [HOCOMOCO, JASPAR, ReMap, DoRothEA confidence C]; Cebpa, Ctcf, E2f4, Ets1, Fos, Foxa1, Gata3, Hnf4a, Mitf, Stat1, Tfap2c [PAZAR, DoRothEA confidence D]; Egr1 [JASPAR, PAZAR, DoRothEA confidence C]; Foxp1 [ARACNe-GTEx, PAZAR, ReMap, DoRothEA confidence B]; Gata2 [PAZAR, ReMap, DoRothEA confidence B]; Nfkb1 [ARACNe-GTEx, ReMap, DoRothEA confidence C]; Rbpj [HOCOMOCO, ReMap, DoRothEA confidence C]